Path2Models BMID000000140659: genome-scale metabolic model of Ruegeria sp. (strain TM1040)
Generated automatically from KEGG and MetaCyc with the SuBliMinaL Toolbox for the Path2Models project (PMID 24180668). The file also holds 2079 placeholder transport steps without genes, one for each metabolite, which are not listed.

The model has 2136 reactions, 4097 metabolites and 1741 genes. Metabolites by compartment: intracellular 2032, extracellular 2032, biomass 33.
The model assigns no subsystems; reactions are grouped by the KEGG pathway of their KEGG reaction, so a group may be only a fragment of its pathway. Arrows are two-way because the pipeline did not curate directions.

Subsystems (reactions, genes):
- Reactions with no subsystem: 788, 558
- Purine metabolism: 101, 144
- Pyrimidine metabolism: 71, 79
- Arginine and proline metabolism: 63, 112
- Glycine, serine and threonine metabolism: 50, 113
- Porphyrin and chlorophyll metabolism: 47, 63
- Pyruvate metabolism: 44, 85
- Fatty acid biosynthesis: 44, 20
- Cysteine and methionine metabolism: 43, 52
- Glycolysis / Gluconeogenesis: 41, 86
- Glyoxylate and dicarboxylate metabolism: 40, 80
- Fatty acid degradation: 40, 47
- Valine, leucine and isoleucine degradation: 37, 52
- Carbon fixation pathways in prokaryotes: 37, 82
- Methane metabolism: 32, 72
- Amino sugar and nucleotide sugar metabolism: 32, 46
- Phenylalanine, tyrosine and tryptophan biosynthesis: 32, 45
- Alanine, aspartate and glutamate metabolism: 31, 62
- Butanoate metabolism: 29, 60
- One carbon pool by folate: 27, 33
- Pentose phosphate pathway: 26, 42
- Citrate cycle (TCA cycle): 26, 43
- Fatty acid elongation: 26, 22
- Phenylalanine metabolism: 26, 55
- Aminoacyl-tRNA biosynthesis: 25, 52
- Tryptophan metabolism: 24, 46
- Tyrosine metabolism: 24, 33
- Valine, leucine and isoleucine biosynthesis: 24, 32
- Folate biosynthesis: 24, 26
- Pantothenate and CoA biosynthesis: 23, 40
- Fructose and mannose metabolism: 22, 26
- Nicotinate and nicotinamide metabolism: 22, 34
- Galactose metabolism: 21, 18
- Benzoate degradation: 21, 49
- Glycerophospholipid metabolism: 21, 27
- Histidine metabolism: 21, 45
- Carbon fixation in photosynthetic organisms: 20, 44
- Ubiquinone and other terpenoid-quinone biosynthesis: 20, 17
- Propanoate metabolism: 19, 26
- Starch and sucrose metabolism: 18, 20
- Glutathione metabolism: 18, 35
- Terpenoid backbone biosynthesis: 18, 26
- Lysine biosynthesis: 18, 35
- Lysine degradation: 15, 38
- Vitamin B6 metabolism: 15, 14
- Pentose and glucuronate interconversions: 14, 21
- Sulfur metabolism: 14, 17
- beta-Alanine metabolism: 14, 20
- Peptidoglycan biosynthesis: 14, 20
- Thiamine metabolism: 14, 14
- Inositol phosphate metabolism: 13, 13
- Riboflavin metabolism: 13, 20
- Aminobenzoate degradation: 12, 18
- Selenocompound metabolism: 12, 13
- Lipopolysaccharide biosynthesis: 12, 16
- Biosynthesis of unsaturated fatty acids: 11, 15
- Cyanoamino acid metabolism: 10, 13
- Nitrogen metabolism: 10, 24
- Naphthalene degradation: 10, 4
- Biotin metabolism: 10, 8
- Steroid degradation: 10, 3
- Geraniol degradation: 9, 7
- Styrene degradation: 9, 18
- Streptomycin biosynthesis: 9, 17
- alpha-Linolenic acid metabolism: 9, 17
- Chlorocyclohexane and chlorobenzene degradation: 8, 10
- Chloroalkane and chloroalkene degradation: 8, 14
- Dioxin degradation: 8, 12
- Phosphonate and phosphinate metabolism: 8, 11
- Taurine and hypotaurine metabolism: 7, 16
- C5-Branched dibasic acid metabolism: 7, 15
- Xylene degradation: 7, 12
- Ascorbate and aldarate metabolism: 6, 11
- Atrazine degradation: 6, 11
- D-Glutamine and D-glutamate metabolism: 6, 22
- Glycerolipid metabolism: 6, 18
- Limonene and pinene degradation: 5, 9
- Phenylpropanoid biosynthesis: 5, 2
- Synthesis and degradation of ketone bodies: 4, 13
- Isoquinoline alkaloid biosynthesis: 4, 7
- Betalain biosynthesis: 4, 2
- Tropane, piperidine and pyridine alkaloid biosynthesis: 4, 6
- Polyketide sugar unit biosynthesis: 4, 9
- Toluene degradation: 4, 9
- Nitrotoluene degradation: 4, 4
- Lipoic acid metabolism: 4, 2
- Glucosinolate biosynthesis: 3, 4
- Caprolactam degradation: 3, 7
- Polycyclic aromatic hydrocarbon degradation: 3, 5
- D-Arginine and D-ornithine metabolism: 3, 1
- D-Alanine metabolism: 3, 6
- Butirosin and neomycin biosynthesis: 3, 6
- Retinol metabolism: 3, 4
- Glycosaminoglycan degradation: 3, 2
- Steroid hormone biosynthesis: 3, 1
- Penicillin and cephalosporin biosynthesis: 2, 3
- Novobiocin biosynthesis: 2, 7
- Ethylbenzene degradation: 2, 3
- Glycosphingolipid biosynthesis - ganglio series: 2, 1
- Indole alkaloid biosynthesis: 1, 2
- Benzoxazinoid biosynthesis: 1, 3
- Biosynthesis of vancomycin group antibiotics: 1, 2
- Tetracycline biosynthesis: 1, 5
- Aflatoxin biosynthesis: 1, 5
- Arachidonic acid metabolism: 1, 6
- Zeatin biosynthesis: 1, 1
- Biosynthesis of siderophore group nonribosomal peptides: 1, 1
- Biosynthesis of ansamycins: 1, 1
- Fluorobenzoate degradation: 1, 2
- Bisphenol degradation: 1, 1
- Brassinosteroid biosynthesis: 1, 1
- Sesquiterpenoid and triterpenoid biosynthesis: 1, 0
- Insect hormone biosynthesis: 1, 0
- Biosynthesis of type II polyketide products: 1, 3
- Linoleic acid metabolism: 1, 2
- Primary bile acid biosynthesis: 1, 0

Biomass reaction BIOMASS_REACTION: glycine + L-tyrosine zwitterion + L-aspartate(1-) + L-lysinium(1+) + L-threonine zwitterion + L-isoleucine zwitterion + L-leucine zwitterion + L-valine zwitterion + L-argininium(1+) + L-asparagine zwitterion + glutamate(1-) + L-glutamine zwitterion + L-proline + L-histidine zwitterion + L-alanine zwitterion + L-serine + L-cysteine zwitterion + L-methionine zwitterion + L-phenylalanine + L-tryptophan zwitterion + AMP + GMP(3-) + CMP + UMP(2-) + dAMP + dGMP(2-) + dCMP(2-) + dTMP + glycogen + ATP => ADP + phosphate + biomass